KDO(2)-lipid A biosynthesis in Desulfoglaeba alkanexedens ALDC

Class: Glycolipid biosynthesis. Proteins placed by automatic annotation (unreviewed entries).

Other members. Genes: acpP (FDQ92_09915, A0A4P8L3J2)
